2838238.5 (emmamglass/PATHGENN): Drug metabolism - cytochrome P450
Organism: Leptospira sp. mild_001
8 reactions and 18 genes.
The model file names no subsystems; reactions are grouped by the subsystem or pathway that their identifiers have in BiGG, VMH, KEGG or MetaCyc, so a group may be only a fragment of its pathway.
Gene identifiers with a prefix, such as toq:HCG51_04390, appear to be sequence matches in KEGG and can belong to other species.

reaction | equation | compartment | EC | gene rule | PMID
rxn11794_c: tamoxifen,NADPH:oxygen oxidoreductase (N-oxide-forming) | Tamoxifen + NADPH + O2 <=> Tamoxifen N-oxide + H2O + NADP | cytosol | 1.14.13.8 | toq:HCG51_04390 or laj:A0128_18850 or amyc:CU254_15270 | -
rxn12039_c: Demethylcitalopram:Oxygen Oxidoreductase(Deaminating)(Flavin-Containing) | Demethylcitalopram + H2O + O2 => Methanamine + Citalopram aldehyde + H2O2 | cytosol | 1.4.3.4 | cthe:Chro_2389 or grs:C7S20_17155 | -
rxn12038_c: Citalopram:oxygen oxidoreductase(deaminating)(flavin-containing) | Citalopram + H2O + O2 <=> (CH3)2NH + H2O2 + Citalopram aldehyde | cytosol | 1.4.3.4 | cthe:Chro_2389 or grs:C7S20_17155 | -
rxn11875_c: Didemethylcitalopram:Oxygen Oxidoreductase(Deaminating)(Flavin-Containing) | Didemethylcitalopram + H2O + O2 => NH3 + H2O2 + Citalopram aldehyde | cytosol | 1.4.3.4 | cthe:Chro_2389 or grs:C7S20_17155 | -
rxn11834_c: 2-phenyl-1,3-propanediol monocarbamate:NAD+ oxidoreductase | 2-Phenyl-1,3-propanediol monocarbamate + NAD <=> 3-Carbamoyl-2-phenylpropionaldehyde + NADH + H+ | cytosol | 1.1.1.1 | lil:LA_2361 or lil:LA_3354 or lic:LIC_11586 or lic:LIC_11357 or tpe:Tpen_1516 or lil:LA_0325 or bxe:Bxe_C1266 | -
rxn11838_c: 4-hydroxy-5-phenyltetrahydro-1,3-oxazin-2-one:NAD+ oxidoreductase | 4-Hydroxy-5-phenyltetrahydro-1,3-oxazin-2-one + NAD => 5-Phenyl-1,3-oxazinane-2,4-dione + NADH + H+ | cytosol | 1.1.1.1 | lil:LA_2361 or lil:LA_3354 or lic:LIC_11586 or lic:LIC_11357 or tpe:Tpen_1516 or lil:LA_0325 or bxe:Bxe_C1266 | -
rxn11809_c: alcophosphamide:NAD+ oxidoreductase | Aldophosphamide + NADH + H+ <=> Alcophosphamide + NAD | cytosol | 1.1.1.1 | lil:LA_2361 or lil:LA_3354 or lic:LIC_11586 or lic:LIC_11357 or tpe:Tpen_1516 or lil:LA_0325 or bxe:Bxe_C1266 | -
rxn11808_c: 4-Glutathionyl Cyclophosphamide Hydrolase | GSH + Aldophosphamide <=> 4-Glutathionyl cyclophosphamide + H2O | cytosol | 2.5.1.18 | lil:LA_2623 or pmt:PMT_1961 or rsm:CMR15_20106 or rso:RSc0992 or lil:LA_0595 or sjp:SJA_C1-19860 | -

Genes: toq:HCG51_04390, laj:A0128_18850, amyc:CU254_15270, cthe:Chro_2389, grs:C7S20_17155, lil:LA_2361, lil:LA_3354, lic:LIC_11586, lic:LIC_11357, tpe:Tpen_1516, lil:LA_0325, bxe:Bxe_C1266, lil:LA_2623, pmt:PMT_1961, rsm:CMR15_20106, rso:RSc0992, lil:LA_0595, sjp:SJA_C1-19860